Organism: Danio rerio

Ligands in cell-cell communication lists:
1. avp: listed by CellChatDB; OXT signalling; secreted signaling; KEGG: mmu04080
2. oxt (Oxytocin-neurophysin 1 proprotein): listed by CellChatDB; OXT signalling; secreted signaling; KEGG: mmu04080

Receptor: oxtrl